Coenzyme A biosynthesis in Arcticibacter pallidicorallinus

Class: Cofactor biosynthesis. Proteins placed by automatic annotation (unreviewed entries).

Sub-pathway: CoA from (R)-pantothenate
Step 1 of 5: pantothenate kinase (EC 2.7.1.33). Genes: coaX (B0I27_11212, A0A2T0TUD2)
  (R)-pantothenate + ATP = (R)-4'-phosphopantothenate + ADP + H(+) [RHEA:16373]
Step 3 of 5: phosphopantothenoylcysteine decarboxylase (EC 4.1.1.36); phosphopantothenate--cysteine ligase (CTP) (EC 6.3.2.5). Genes: coaBC (B0I27_1103, A0A2T0TW11)
  N-[(R)-4-phosphopantothenoyl]-L-cysteine + H(+) = (R)-4'-phosphopantetheine + CO2 [RHEA:16793]
  (R)-4'-phosphopantothenate + L-cysteine + CTP = N-[(R)-4-phosphopantothenoyl]-L-cysteine + CMP + diphosphate + H(+) [RHEA:19397]
Step 4 of 5: pantetheine-phosphate adenylyltransferase (EC 2.7.7.3). Genes: coaD (B0I27_10742, A0A2T0U0K1)
  (R)-4'-phosphopantetheine + ATP + H(+) = 3'-dephospho-CoA + diphosphate [RHEA:19801]
Step 5 of 5: dephospho-CoA kinase (EC 2.7.1.24). Genes: coaE (B0I27_101407, A0A2T0UC97)
  3'-dephospho-CoA + ATP = ADP + CoA + H(+) [RHEA:18245]
